Proteasomal Pup-dependent pathway in Leptospirillum ferriphilum YSK

Class: Protein degradation. Proteins placed by automatic annotation (unreviewed entries).

Other members. Genes: Y981_02010 (A0A059XXS7)
